(R)-pantothenate biosynthesis in Peribacillus muralis

Class: Cofactor biosynthesis. Proteins placed by automatic annotation (unreviewed entries).

Sub-pathway: (R)-pantoate from 3-methyl-2-oxobutanoate
Step 1 of 2: 3-methyl-2-oxobutanoate hydroxymethyltransferase (EC 2.1.2.11). Genes: panB (ABE28_014140, A0A1B3XQK4)
  (6R)-5,10-methylene-5,6,7,8-tetrahydrofolate + 3-methyl-2-oxobutanoate + H2O = 2-dehydropantoate + (6S)-5,6,7,8-tetrahydrofolate [RHEA:11824]
Step 2 of 2: 2-dehydropantoate 2-reductase (EC 1.1.1.169). Genes: ABE28_002455 (A0A1B3XJ13), ABE28_007460 (A0A1B3XLU2)
  (R)-pantoate + NADP(+) = 2-dehydropantoate + NADPH + H(+) [RHEA:16233]

Sub-pathway: beta-alanine from L-aspartate
Step 1 of 1: aspartate 1-decarboxylase (EC 4.1.1.11). Genes: panD (ABE28_014130, A0A1B3XQJ2)
  L-aspartate + H(+) = beta-alanine + CO2 [RHEA:19497]

Sub-pathway: (R)-pantothenate from (R)-pantoate and beta-alanine
Step 1 of 1: pantoate--beta-alanine ligase (AMP-forming) (EC 6.3.2.1). Genes: panC (ABE28_014135, A0A1B3XQL9)
  (R)-pantoate + beta-alanine + ATP = (R)-pantothenate + AMP + diphosphate + H(+) [RHEA:10912]
